Organism: Theobroma cacao
Source: CocoaCyc enzyme list, placed on PMN pathways by enzyme name (computationally predicted pathway/genome database)

Steps:
1. a (1→4)-β-D-xylan + n H2O => n (1->4)-β-D-xylan oligosaccharide (EC 3.2.1.8)
   enzyme: endo-1,4-beta-xylanase, encoded by Thecc.02G117300, Thecc.07G093300, Thecc.02G117400, Thecc.08G081600, Thecc.02G063100, Thecc.08G081700, Thecc.02G117200
2. a (1->4)-β-D-xylan oligosaccharide + n H2O => n β-D-xylopyranose (EC 3.2.1.37)
   no enzyme is linked to this step in the database

Genes (7): Thecc.02G117300, Thecc.07G093300, Thecc.02G117400, Thecc.08G081600, Thecc.02G063100, Thecc.08G081700, Thecc.02G117200

This is the pathway (1,4)-β-D-xylan degradation

Identifier: PWY-6717
Pathway class: Glycan Degradation; Xylan Degradation
Evidence in the reference record: computational

Summary (from the reference record of this pathway):
Xylan is found in the cell walls of plants and some green and red algae, and is the major constituent of hemicellulose. By far the more common type of xylan is a (1→4)-β-D-xylan, a linear polymer of β-D-xylopyranose residues linked by (1→4) glycosidic bonds. This polysaccharide backbone is often decorated by additional sugars, forming complex polymers such as arabinoxylan and glucuronoxylan. Arabinoxylans have been identified in wheat, rye, barley, oat, rice, sorghum, as well as in some other plants: pangola grass, bamboo shoots and rye grass. Glucuronoxylans and glucuronoarabinoxylans are located mainly in the secondary wall and function as an adhesive by forming covalent and non-covalent bonds with lignin, cellulose and other polymers essential to the integrity of the cell wall. Angiosperm (hardwood) glucuronoxylans also have a high rate of substitution (70–80%) by acetyl groups, at position 2 and/or 3 of the β-D-xylopyranosyl The degradation of cell wall is immensely important in industrial production as a supplement in animal feed, food and beverages, textiles, bleaching and production of biofuels. The main enzymes involved in xylan degradation are the xylanases. These enzymes are produced mainly by microorganisms that break down plant cell walls, but are also present in marine algae, protozoans, crustaceans, insects, snails and seeds of land plants [PMID 9118232]. The principle source of xylanases for the industry are filamentous fungi, since they secrete these enzymes into the medium and their xylanase levels are very high [PMID 15944805]. In recent years there has been a focus on xylanases from extremophiles that can withstand high temperatures and extreme pH found during industrial processes [PMID 21120468]. Due to the complex structure of xylan polymers, degradation requires a number of different types of enzymes working in tandem. These include endoxylanases (EC 3.2.1.8, endo-1,4-β-xylanase; EC 3.2.1.136, glucuronoarabinoxylan endo-1,4-β-xylanase), β-xylosidases (EC 3.2.1.156, oligosaccharide reducing-end xylanase; EC 3.2.1.37, xylan 1,4-β-xylosidase), ferulate esterases (EC 3.1.1.73), acetylxylan esterases (EC 3.1.1.72), α-glucuronidases (EC 3.2.1.139), arabinases (EC 3.2.1.99 and arabinofuranosidases (EC 3.2.1.55).
